Pathway: Fatty acid biosynthesis - Takifugu rubripes (torafugu)
KEGG pathway tru00061
Organism: Takifugu rubripes (torafugu) (Eukaryotes > Animals > Fishes > other Teleostei)
Projected from a reference pathway through KEGG orthologs, so not all of it need apply to this organism.
Class: Metabolism > Lipid metabolism

Fatty acid biosynthesis, elongation (module M00083, complete in this genome)
Step 1: Acetyl-[acyl-carrier protein] + Malonyl-[acyl-carrier protein] => Acetoacetyl-[acp]. Acetyl-[acyl-carrier protein] + Malonyl-[acyl-carrier protein] <=> Acetoacetyl-[acp] + CO2 + Acyl-carrier protein (R04355, EC 2.3.1.179, 2.3.1.85). Catalysed by fatty acid synthase, animal type: fasn (101069108); 3-oxoacyl-[acyl-carrier-protein] synthase II: 101075383, 115248098.
Step 2: Acetoacetyl-[acp] <=> (3R)-3-Hydroxybutanoyl-[acyl-carrier protein]. (3R)-3-Hydroxybutanoyl-[acyl-carrier protein] + NADP+ <=> Acetoacetyl-[acp] + NADPH + H+ (R04533, EC 2.3.1.85, 1.1.1.-). Catalysed by fatty acid synthase, animal type: fasn; carbonyl reductase 4 / 3-oxoacyl-[acyl-carrier protein] reductase beta subunit: cbr4 (101071530).
Step 3: (3R)-3-Hydroxybutanoyl-[acyl-carrier protein] <=> But-2-enoyl-[acyl-carrier protein]. (3R)-3-Hydroxybutanoyl-[acyl-carrier protein] <=> But-2-enoyl-[acyl-carrier protein] + H2O (R04428, EC 2.3.1.85). Catalysed by fatty acid synthase, animal type: fasn.
Step 4: But-2-enoyl-[acyl-carrier protein] <=> Butyryl-[acp]. Butyryl-[acp] + NADP+ <=> But-2-enoyl-[acyl-carrier protein] + NADPH + H+ (R04430, EC 2.3.1.85, 1.3.1.-). Catalysed by fatty acid synthase, animal type: fasn; mitochondrial enoyl-[acyl-carrier protein] reductase / trans-2-enoyl-CoA reductase: mecr (101075341).
Step 5: Butyryl-[acp] + Malonyl-[acyl-carrier protein] => 3-Oxohexanoyl-[acp]. Butyryl-[acp] + Malonyl-[acyl-carrier protein] <=> 3-Oxohexanoyl-[acp] + CO2 + Acyl-carrier protein (R04952, EC 2.3.1.179, 2.3.1.85). Catalysed by fatty acid synthase, animal type: fasn; 3-oxoacyl-[acyl-carrier-protein] synthase II: 101075383, 115248098.
Step 6: 3-Oxohexanoyl-[acp] <=> (3R)-3-Hydroxyhexanoyl-[acyl-carrier protein]. (3R)-3-Hydroxyhexanoyl-[acyl-carrier protein] + NADP+ <=> 3-Oxohexanoyl-[acp] + NADPH + H+ (R04953, EC 2.3.1.85, 1.1.1.-). Catalysed by fatty acid synthase, animal type: fasn; carbonyl reductase 4 / 3-oxoacyl-[acyl-carrier protein] reductase beta subunit: cbr4.
Step 7: (3R)-3-Hydroxyhexanoyl-[acyl-carrier protein] <=> trans-Hex-2-enoyl-[acp]. (3R)-3-Hydroxyhexanoyl-[acyl-carrier protein] <=> trans-Hex-2-enoyl-[acp] + H2O (R04954, EC 2.3.1.85). Catalysed by fatty acid synthase, animal type: fasn.
Step 8: trans-Hex-2-enoyl-[acp] <=> Hexanoyl-[acp]. Hexanoyl-[acp] + NADP+ <=> trans-Hex-2-enoyl-[acp] + NADPH + H+ (R04956, EC 2.3.1.85, 1.3.1.-). Catalysed by fatty acid synthase, animal type: fasn; mitochondrial enoyl-[acyl-carrier protein] reductase / trans-2-enoyl-CoA reductase: mecr.
Step 9: Hexanoyl-[acp] + Malonyl-[acyl-carrier protein] => 3-Oxooctanoyl-[acp]. Hexanoyl-[acp] + Malonyl-[acyl-carrier protein] <=> 3-Oxooctanoyl-[acp] + CO2 + Acyl-carrier protein (R04957, EC 2.3.1.179, 2.3.1.85). Catalysed by fatty acid synthase, animal type: fasn; 3-oxoacyl-[acyl-carrier-protein] synthase II: 101075383, 115248098.
Step 10: 3-Oxooctanoyl-[acp] <=> (3R)-3-Hydroxyoctanoyl-[acyl-carrier protein]. (3R)-3-Hydroxyoctanoyl-[acyl-carrier protein] + NADP+ <=> 3-Oxooctanoyl-[acp] + NADPH + H+ (R04536, EC 2.3.1.85, 1.1.1.-). Catalysed by fatty acid synthase, animal type: fasn; carbonyl reductase 4 / 3-oxoacyl-[acyl-carrier protein] reductase beta subunit: cbr4.
Step 11: (3R)-3-Hydroxyoctanoyl-[acyl-carrier protein] <=> trans-Oct-2-enoyl-[acp]. (3R)-3-Hydroxyoctanoyl-[acyl-carrier protein] <=> trans-Oct-2-enoyl-[acp] + H2O (R04537, EC 2.3.1.85). Catalysed by fatty acid synthase, animal type: fasn.
Step 12: trans-Oct-2-enoyl-[acp] <=> Octanoyl-[acp]. Octanoyl-[acp] + NADP+ <=> trans-Oct-2-enoyl-[acp] + NADPH + H+ (R04959, EC 2.3.1.85, 1.3.1.-). Catalysed by fatty acid synthase, animal type: fasn; mitochondrial enoyl-[acyl-carrier protein] reductase / trans-2-enoyl-CoA reductase: mecr.
Step 13: Octanoyl-[acp] + Malonyl-[acyl-carrier protein] => 3-Oxodecanoyl-[acp]. Octanoyl-[acp] + Malonyl-[acyl-carrier protein] <=> 3-Oxodecanoyl-[acp] + CO2 + Acyl-carrier protein (R04960, EC 2.3.1.179, 2.3.1.85). Catalysed by fatty acid synthase, animal type: fasn; 3-oxoacyl-[acyl-carrier-protein] synthase II: 101075383, 115248098.
Step 14: 3-Oxodecanoyl-[acp] <=> (3R)-3-Hydroxydecanoyl-[acyl-carrier protein]. (3R)-3-Hydroxydecanoyl-[acyl-carrier protein] + NADP+ <=> 3-Oxodecanoyl-[acp] + NADPH (R04534, EC 2.3.1.85, 1.1.1.-). Catalysed by fatty acid synthase, animal type: fasn; carbonyl reductase 4 / 3-oxoacyl-[acyl-carrier protein] reductase beta subunit: cbr4.
Step 15: (3R)-3-Hydroxydecanoyl-[acyl-carrier protein] <=> trans-Dec-2-enoyl-[acp]. (3R)-3-Hydroxydecanoyl-[acyl-carrier protein] <=> trans-Dec-2-enoyl-[acp] + H2O (R04535, EC 2.3.1.85). Catalysed by fatty acid synthase, animal type: fasn.
Step 16: trans-Dec-2-enoyl-[acp] <=> Decanoyl-[acp]. Decanoyl-[acp] + NADP+ <=> trans-Dec-2-enoyl-[acp] + NADPH + H+ (R04962, EC 2.3.1.85, 1.3.1.-). Catalysed by fatty acid synthase, animal type: fasn; mitochondrial enoyl-[acyl-carrier protein] reductase / trans-2-enoyl-CoA reductase: mecr.
Step 17: Decanoyl-[acp] + Malonyl-[acyl-carrier protein] => 3-Oxododecanoyl-[acp]. Decanoyl-[acp] + Malonyl-[acyl-carrier protein] <=> 3-Oxododecanoyl-[acp] + CO2 + Acyl-carrier protein (R04963, EC 2.3.1.179, 2.3.1.85). Catalysed by fatty acid synthase, animal type: fasn; 3-oxoacyl-[acyl-carrier-protein] synthase II: 101075383, 115248098.
Step 18: 3-Oxododecanoyl-[acp] <=> (3R)-3-Hydroxydodecanoyl-[acyl-carrier protein]. (3R)-3-Hydroxydodecanoyl-[acyl-carrier protein] + NADP+ <=> 3-Oxododecanoyl-[acp] + NADPH + H+ (R04964, EC 2.3.1.85, 1.1.1.-). Catalysed by fatty acid synthase, animal type: fasn; carbonyl reductase 4 / 3-oxoacyl-[acyl-carrier protein] reductase beta subunit: cbr4.
Step 19: (3R)-3-Hydroxydodecanoyl-[acyl-carrier protein] <=> trans-Dodec-2-enoyl-[acp]. (3R)-3-Hydroxydodecanoyl-[acyl-carrier protein] <=> trans-Dodec-2-enoyl-[acp] + H2O (R04965, EC 2.3.1.85). Catalysed by fatty acid synthase, animal type: fasn.
Step 20: trans-Dodec-2-enoyl-[acp] <=> Dodecanoyl-[acyl-carrier protein]. Dodecanoyl-[acyl-carrier protein] + NADP+ <=> trans-Dodec-2-enoyl-[acp] + NADPH + H+ (R04725, EC 2.3.1.85, 1.3.1.-). Catalysed by fatty acid synthase, animal type: fasn; mitochondrial enoyl-[acyl-carrier protein] reductase / trans-2-enoyl-CoA reductase: mecr.
Step 21: Dodecanoyl-[acyl-carrier protein] + Malonyl-[acyl-carrier protein] => 3-Oxotetradecanoyl-[acp]. Dodecanoyl-[acyl-carrier protein] + Malonyl-[acyl-carrier protein] <=> 3-Oxotetradecanoyl-[acp] + CO2 + Acyl-carrier protein (R04726, EC 2.3.1.179, 2.3.1.85). Catalysed by fatty acid synthase, animal type: fasn; 3-oxoacyl-[acyl-carrier-protein] synthase II: 101075383, 115248098.
Step 22: 3-Oxotetradecanoyl-[acp] <=> (3R)-3-Hydroxytetradecanoyl-[acyl-carrier protein]. (3R)-3-Hydroxytetradecanoyl-[acyl-carrier protein] + NADP+ <=> 3-Oxotetradecanoyl-[acp] + NADPH + H+ (R04566, EC 2.3.1.85, 1.1.1.-). Catalysed by fatty acid synthase, animal type: fasn; carbonyl reductase 4 / 3-oxoacyl-[acyl-carrier protein] reductase beta subunit: cbr4.
Step 23: (3R)-3-Hydroxytetradecanoyl-[acyl-carrier protein] <=> trans-Tetradec-2-enoyl-[acp]. (3R)-3-Hydroxytetradecanoyl-[acyl-carrier protein] <=> trans-Tetradec-2-enoyl-[acp] + H2O (R04568, EC 2.3.1.85). Catalysed by fatty acid synthase, animal type: fasn.
Step 24: trans-Tetradec-2-enoyl-[acp] <=> Tetradecanoyl-[acp]. Tetradecanoyl-[acp] + NADP+ <=> trans-Tetradec-2-enoyl-[acp] + NADPH + H+ (R04967, EC 2.3.1.85, 1.3.1.-). Catalysed by fatty acid synthase, animal type: fasn; mitochondrial enoyl-[acyl-carrier protein] reductase / trans-2-enoyl-CoA reductase: mecr.
Step 25: Tetradecanoyl-[acp] + Malonyl-[acyl-carrier protein] => 3-Oxohexadecanoyl-[acp]. Tetradecanoyl-[acp] + Malonyl-[acyl-carrier protein] <=> 3-Oxohexadecanoyl-[acp] + CO2 + Acyl-carrier protein (R04968, EC 2.3.1.179, 2.3.1.85). Catalysed by fatty acid synthase, animal type: fasn; 3-oxoacyl-[acyl-carrier-protein] synthase II: 101075383, 115248098.
Step 26: 3-Oxohexadecanoyl-[acp] <=> (3R)-3-Hydroxypalmitoyl-[acyl-carrier protein]. (3R)-3-Hydroxypalmitoyl-[acyl-carrier protein] + NADP+ <=> 3-Oxohexadecanoyl-[acp] + NADPH + H+ (R04543, EC 2.3.1.85, 1.1.1.-). Catalysed by fatty acid synthase, animal type: fasn; carbonyl reductase 4 / 3-oxoacyl-[acyl-carrier protein] reductase beta subunit: cbr4.
Step 27: (3R)-3-Hydroxypalmitoyl-[acyl-carrier protein] <=> trans-Hexadec-2-enoyl-[acp]. (3R)-3-Hydroxypalmitoyl-[acyl-carrier protein] <=> trans-Hexadec-2-enoyl-[acp] + H2O (R04544, EC 2.3.1.85). Catalysed by fatty acid synthase, animal type: fasn.
Step 28: trans-Hexadec-2-enoyl-[acp] <=> Hexadecanoyl-[acp]. Hexadecanoyl-[acp] + NADP+ <=> trans-Hexadec-2-enoyl-[acp] + NADPH + H+ (R04970, EC 2.3.1.85, 1.3.1.-). Catalysed by fatty acid synthase, animal type: fasn; mitochondrial enoyl-[acyl-carrier protein] reductase / trans-2-enoyl-CoA reductase: mecr.

Fatty acid biosynthesis, initiation (module M00082, complete in this genome)
Step 1: Acetyl-CoA <=> Malonyl-CoA. ATP + Acetyl-CoA + HCO3- <=> ADP + Orthophosphate + Malonyl-CoA (R00742, EC 6.4.1.2). Catalysed by acetyl-CoA carboxylase / biotin carboxylase 2: acacb (101077743); acetyl-CoA carboxylase / biotin carboxylase 1: acaca (101061739).
Step 2: Malonyl-CoA => Malonyl-[acyl-carrier protein]. Malonyl-CoA + Acyl-carrier protein <=> CoA + Malonyl-[acyl-carrier protein] (R01626, EC 2.3.1.39, 2.3.1.85). Catalysed by [acyl-carrier-protein] S-malonyltransferase: mcat (101074812); fatty acid synthase, animal type: fasn.
Step 3: From the substrate of step 1: Acetyl-CoA => Acetyl-[acyl-carrier protein]. Acetyl-CoA + Acyl-carrier protein <=> CoA + Acetyl-[acyl-carrier protein] (R01624, EC 2.3.1.85). Catalysed by fatty acid synthase, animal type: fasn.
Step 4: Acetyl-[acyl-carrier protein] + Malonyl-[acyl-carrier protein] => Acetoacetyl-[acp]. Reaction R04355 (fasn, 101075383, 115248098), as in step 1 of module M00083.

Further reactions
  Hexadecanoic acid => Palmitoyl-CoA. ATP + Hexadecanoic acid + CoA <=> AMP + Palmitoyl-CoA + Diphosphate (R01280, EC 6.2.1.3). Catalysed by long-chain-fatty-acid---CoA ligase: acsl1a (101061833), acsl4a (101067175), acsl6 (101067794), acsl2 (101069792), 101070402, acsl5 (101070795), acsl3a (101076279), acsl3b (101079021); long-chain-fatty-acid---CoA ligase: acsbg2 (101070026), 101073255, 101073483.
  Acyl-[acyl-carrier protein] + Malonyl-[acyl-carrier protein] => 3-Oxoacyl-[acyl-carrier protein]. Acyl-[acyl-carrier protein] + Malonyl-[acyl-carrier protein] <=> 3-Oxoacyl-[acyl-carrier protein] + CO2 + Acyl-carrier protein (R02768, EC 2.3.1.179). Catalysed by 3-oxoacyl-[acyl-carrier-protein] synthase II: 101075383, 115248098.
  3-Oxoacyl-[acyl-carrier protein] <=> (3R)-3-Hydroxyacyl-[acyl-carrier protein]. (3R)-3-Hydroxyacyl-[acyl-carrier protein] + NADP+ <=> 3-Oxoacyl-[acyl-carrier protein] + NADPH + H+ (R02767, EC 1.1.1.-). Catalysed by carbonyl reductase 4 / 3-oxoacyl-[acyl-carrier protein] reductase beta subunit: cbr4.
  trans-2,3-Dehydroacyl-[acyl-carrier protein] <=> Acyl-[acyl-carrier protein]. Acyl-[acyl-carrier protein] + NADP+ <=> trans-2,3-Dehydroacyl-[acyl-carrier protein] + NADPH + H+ (R01404, EC 1.3.1.-). Catalysed by fatty acid synthase, animal type: fasn; mitochondrial enoyl-[acyl-carrier protein] reductase / trans-2-enoyl-CoA reductase: mecr.
  Hexadecanoyl-[acp] + Malonyl-[acyl-carrier protein] => 3-Oxostearoyl-[acp]. Hexadecanoyl-[acp] + Malonyl-[acyl-carrier protein] <=> 3-Oxostearoyl-[acp] + Acyl-carrier protein + CO2 (R07762, EC 2.3.1.179). Catalysed by 3-oxoacyl-[acyl-carrier-protein] synthase II: 101075383, 115248098.
  Octanoyl-[acp] => Octanoic acid. Octanoyl-[acp] + H2O <=> Acyl-carrier protein + Octanoic acid (R08157, EC 3.1.2.21). Catalysed by medium-chain acyl-[acyl-carrier-protein] hydrolase: olah (101061874).
  Decanoyl-[acp] => Decanoic acid. Decanoyl-[acp] + H2O <=> Acyl-carrier protein + Decanoic acid (R08158, EC 3.1.2.21). Catalysed by medium-chain acyl-[acyl-carrier-protein] hydrolase: olah.
  Dodecanoyl-[acyl-carrier protein] => Dodecanoic acid. Dodecanoyl-[acyl-carrier protein] + H2O <=> Acyl-carrier protein + Dodecanoic acid (R04014, EC 3.1.2.21). Catalysed by medium-chain acyl-[acyl-carrier-protein] hydrolase: olah.
  Tetradecanoyl-[acp] => Tetradecanoic acid. Tetradecanoyl-[acp] + H2O <=> Acyl-carrier protein + Tetradecanoic acid (R08159, EC 3.1.2.14). Catalysed by fatty acid synthase, animal type: fasn.
  Hexadecanoyl-[acp] => Hexadecanoic acid. Hexadecanoyl-[acp] + H2O <=> Acyl-carrier protein + Hexadecanoic acid (R01706, EC 2.3.1.85). Catalysed by fatty acid synthase, animal type: fasn.
  Malonyl-CoA + Acetyl-CoA => Long-chain fatty acid. Acetyl-CoA + n Malonyl-CoA + 2n NADPH + 2n H+ <=> Long-chain fatty acid + n CO2 + 2n NADP+ + (n+1) CoA + n H2O (R05188, EC 2.3.1.85). Catalysed by fatty acid synthase, animal type: fasn.
  Long-chain fatty acid => Long-chain acyl-CoA. ATP + Long-chain fatty acid + CoA <=> AMP + Diphosphate + Long-chain acyl-CoA (R00390, EC 6.2.1.3). Catalysed by long-chain-fatty-acid---CoA ligase: acsl1a, acsl4a, acsl6, acsl2, 101070402, acsl5, acsl3a, acsl3b; long-chain-fatty-acid---CoA ligase: acsbg2, 101073255, 101073483.
  Malonate => Malonyl-CoA. ATP + Malonate + CoA <=> AMP + Diphosphate + Malonyl-CoA (R12300, EC 6.2.1.76, 6.2.1.-). Catalysed by malonyl-CoA/methylmalonyl-CoA synthetase: acsf3 (101063367).
  Long-chain acyl-[acyl-carrier protein] => Long-chain fatty acid. Long-chain acyl-[acyl-carrier protein] + H2O <=> Acyl-carrier protein + Long-chain fatty acid (R12329, EC 3.1.2.21). Catalysed by medium-chain acyl-[acyl-carrier-protein] hydrolase: olah.

Other genes on the map
  hsd17b8 (101066298): estradiol 17-beta-dehydrogenase 8 isoform X1 [K13370; EC 1.1.1.62, 1.1.1.239]

Modules complete in this genome
  beta-Oxidation, acyl-CoA synthesis (M00086)
  Fatty acid biosynthesis, initiation (M00082)
  Fatty acid biosynthesis, elongation (M00083)
